RNA processing > organelle machinery > pre-RNA splicing > mitochondrial RNA splicing > splicing factor (U18-L1)
Oryza sativa Japonica Group, MapMan bin assignment (MapMan store resource 541)

Identifier: 16.6.1.2.19
Parent bin: RNA processing > organelle machinery > pre-RNA splicing > mitochondrial RNA splicing

Genes assigned to this bin (1):
- LOC4348935 (uncharacterized LOC4348935)
